Phosphonate and phosphinate metabolism in Naumovozyma castellii
Subsystem of ecModel_batch_improved (Yeast-Species-GEMs, ec_Naumovozyma_castellii_GEM), a genome-scale metabolic model of Naumovozyma castellii. It holds 17 reactions and 3 genes.

reaction | equation | compartment | EC | gene rule | PMID
phosphoethanolamine cytidyltransferase | CTP + H+ + O-phosphoethanolamine => CDP-ethanolamine + diphosphate | cytoplasm | 2.7.7.14 | G0V6I4_NAUCC | -
ethanolaminephosphotransferase (1-16:0, 2-16:1), ER membrane | diglyceride (1-16:0, 2-16:1) + CDP-ethanolamine => H+ + CMP + phosphatidylethanolamine (1-16:0, 2-16:1) | endoplasmic reticulum membrane | 2.7.8.1, 2.7.8.2 | G0VA60_NAUCC or G0VI89_NAUCC | -
ethanolaminephosphotransferase (1-16:1, 2-16:1), ER membrane | diglyceride (1-16:1, 2-16:1) + CDP-ethanolamine => H+ + CMP + phosphatidylethanolamine (1-16:1, 2-16:1) | endoplasmic reticulum membrane | 2.7.8.1, 2.7.8.2 | G0VA60_NAUCC or G0VI89_NAUCC | -
ethanolaminephosphotransferase (1-18:0, 2-16:1), ER membrane | diglyceride (1-18:0, 2-16:1) + CDP-ethanolamine => H+ + CMP + phosphatidylethanolamine (1-18:0, 2-16:1) | endoplasmic reticulum membrane | 2.7.8.1, 2.7.8.2 | G0VA60_NAUCC or G0VI89_NAUCC | -
ethanolaminephosphotransferase (1-18:1, 2-16:1), ER membrane | diglyceride (1-18:1, 2-16:1) + CDP-ethanolamine => H+ + CMP + phosphatidylethanolamine (1-18:1, 2-16:1) | endoplasmic reticulum membrane | 2.7.8.1, 2.7.8.2 | G0VA60_NAUCC or G0VI89_NAUCC | -
ethanolaminephosphotransferase (1-16:0, 2-18:1), ER membrane | diglyceride (1-16:0, 2-18:1) + CDP-ethanolamine => H+ + CMP + phosphatidylethanolamine (1-16:0, 2-18:1) | endoplasmic reticulum membrane | 2.7.8.1, 2.7.8.2 | G0VA60_NAUCC or G0VI89_NAUCC | -
ethanolaminephosphotransferase (1-16:1, 2-18:1), ER membrane | diglyceride (1-16:1, 2-18:1) + CDP-ethanolamine => H+ + CMP + phosphatidylethanolamine (1-16:1, 2-18:1) | endoplasmic reticulum membrane | 2.7.8.1, 2.7.8.2 | G0VA60_NAUCC or G0VI89_NAUCC | -
ethanolaminephosphotransferase (1-18:0, 2-18:1), ER membrane | diglyceride (1-18:0, 2-18:1) + CDP-ethanolamine => H+ + CMP + phosphatidylethanolamine (1-18:0, 2-18:1) | endoplasmic reticulum membrane | 2.7.8.1, 2.7.8.2 | G0VA60_NAUCC or G0VI89_NAUCC | -
ethanolaminephosphotransferase (1-18:1, 2-18:1), ER membrane | diglyceride (1-18:1, 2-18:1) + CDP-ethanolamine => H+ + CMP + phosphatidylethanolamine (1-18:1, 2-18:1) | endoplasmic reticulum membrane | 2.7.8.1, 2.7.8.2 | G0VA60_NAUCC or G0VI89_NAUCC | -
cholinephosphotransferase (1-16:0, 2-16:1), ER membrane | diglyceride (1-16:0, 2-16:1) + CDP-choline => H+ + CMP + phosphatidylcholine (1-16:0, 2-16:1) | endoplasmic reticulum membrane | 2.7.8.1, 2.7.8.2 | G0VA60_NAUCC or G0VI89_NAUCC | -
cholinephosphotransferase (1-16:1, 2-16:1), ER membrane | diglyceride (1-16:1, 2-16:1) + CDP-choline => H+ + CMP + phosphatidylcholine (1-16:1, 2-16:1) | endoplasmic reticulum membrane | 2.7.8.1, 2.7.8.2 | G0VA60_NAUCC or G0VI89_NAUCC | -
cholinephosphotransferase (1-18:0, 2-16:1), ER membrane | diglyceride (1-18:0, 2-16:1) + CDP-choline => H+ + CMP + phosphatidylcholine (1-18:0, 2-16:1) | endoplasmic reticulum membrane | 2.7.8.1, 2.7.8.2 | G0VA60_NAUCC or G0VI89_NAUCC | -
cholinephosphotransferase (1-18:1, 2-16:1), ER membrane | diglyceride (1-18:1, 2-16:1) + CDP-choline => H+ + CMP + phosphatidylcholine (1-18:1, 2-16:1) | endoplasmic reticulum membrane | 2.7.8.1, 2.7.8.2 | G0VA60_NAUCC or G0VI89_NAUCC | -
cholinephosphotransferase (1-16:0, 2-18:1), ER membrane | diglyceride (1-16:0, 2-18:1) + CDP-choline => H+ + CMP + phosphatidylcholine (1-16:0, 2-18:1) | endoplasmic reticulum membrane | 2.7.8.1, 2.7.8.2 | G0VA60_NAUCC or G0VI89_NAUCC | -
cholinephosphotransferase (1-16:1, 2-18:1), ER membrane | diglyceride (1-16:1, 2-18:1) + CDP-choline => H+ + CMP + phosphatidylcholine (1-16:1, 2-18:1) | endoplasmic reticulum membrane | 2.7.8.1, 2.7.8.2 | G0VA60_NAUCC or G0VI89_NAUCC | -
cholinephosphotransferase (1-18:0, 2-18:1), ER membrane | diglyceride (1-18:0, 2-18:1) + CDP-choline => H+ + CMP + phosphatidylcholine (1-18:0, 2-18:1) | endoplasmic reticulum membrane | 2.7.8.1, 2.7.8.2 | G0VA60_NAUCC or G0VI89_NAUCC | -
cholinephosphotransferase (1-18:1, 2-18:1), ER membrane | diglyceride (1-18:1, 2-18:1) + CDP-choline => H+ + CMP + phosphatidylcholine (1-18:1, 2-18:1) | endoplasmic reticulum membrane | 2.7.8.1, 2.7.8.2 | G0VA60_NAUCC or G0VI89_NAUCC | -